Pathway: Virion - Adenovirus - Puma concolor (puma)
KEGG pathway pcoo03267
Organism: Puma concolor (puma) (Eukaryotes > Animals > Mammals > Carnivora)
Genes are placed on KEGG's reference pathway by orthology. The organism may not use every step.
Class: Genetic Information Processing > Information processing in viruses

Genes
CD46 (112857650): membrane cofactor protein-like [K04007]
112857685: membrane cofactor protein-like [K04007]
CD80 (112849624): T-lymphocyte activation antigen CD80 [K05412]
CD86 (112849289): T-lymphocyte activation antigen CD86 isoform X1 [K05413]
CXADR (112849802): coxsackievirus and adenovirus receptor [K06788]
